Pathway: Phosphatidylinositol signaling system - Cavia porcellus (domestic guinea pig)
KEGG pathway cpoc04070
Organism: Cavia porcellus (domestic guinea pig) (Eukaryotes > Animals > Mammals > Rodents)
The steps and any description are KEGG's general ones. This genome's genes are matched to them by orthology.
Class: Environmental Information Processing > Signal transduction

Reactions:
- 1D-myo-Inositol 3-phosphate => myo-Inositol. 1D-myo-Inositol 3-phosphate + H2O <=> myo-Inositol + Orthophosphate (R01187, EC 3.1.3.25). Catalysed by myo-inositol-1(or 4)-monophosphatase: Impa1 (100723610), Impa2 (100734042).
- myo-Inositol + CDP-diacylglycerol => 1-Phosphatidyl-D-myo-inositol. CDP-diacylglycerol + myo-Inositol <=> CMP + 1-Phosphatidyl-D-myo-inositol (R01802, EC 2.7.8.11). Catalysed by CDP-diacylglycerol--inositol 3-phosphatidyltransferase: Cdipt (100734579).
- 1-Phosphatidyl-D-myo-inositol => 1,2-Diacyl-sn-glycerol + Inositol 1-phosphate. 1-Phosphatidyl-D-myo-inositol + H2O <=> Inositol 1-phosphate + 1,2-Diacyl-sn-glycerol (R03332, EC 3.1.4.11). Catalysed by phosphatidylinositol phospholipase C, gamma-1: Plcg1 (100716986); phosphatidylinositol phospholipase C, delta: Plcd4 (100726088), Plcd1 (100715613), Plcd3 (100724912); phosphatidylinositol phospholipase C, beta: Plcb4 (100729394), Plcb2 (100714143), Plcb3 (100727662), Plcb1 (100730572); phosphatidylinositol phospholipase C, gamma-2: Plcg2 (100726796); phosphatidylinositol phospholipase C, epsilon: Plce1 (100721203); phosphatidylinositol phospholipase C, zeta: Plcz1 (100716367).
- Inositol 1-phosphate => myo-Inositol. Inositol 1-phosphate + H2O <=> myo-Inositol + Orthophosphate (R01185, EC 3.1.3.25). Catalysed by myo-inositol-1(or 4)-monophosphatase: Impa1, Impa2.
- 1,2-Diacyl-sn-glycerol => Phosphatidate. ATP + 1,2-Diacyl-sn-glycerol <=> ADP + Phosphatidate (R02240, EC 2.7.1.107). Catalysed by diacylglycerol kinase (ATP): Dgkk (100713423), Dgkq (100731359), Dgkz (100735439), Dgka (100721358), Dgkd (100731863), Dgkh (100736151), Dgkb (100719783), Dgke (100733591), Dgki (100722467), Dgkg (100728276).
- Phosphatidate => CDP-diacylglycerol. CTP + Phosphatidate <=> Diphosphate + CDP-diacylglycerol (R01799, EC 2.7.7.41). Catalysed by phosphatidate cytidylyltransferase: Cds1 (100719319), Cds2 (100734378).
- 1-Phosphatidyl-D-myo-inositol => 1-Phosphatidyl-1D-myo-inositol 4-phosphate. ATP + 1-Phosphatidyl-D-myo-inositol <=> ADP + 1-Phosphatidyl-1D-myo-inositol 4-phosphate (R03361, EC 2.7.1.67). Catalysed by phosphatidylinositol 4-kinase A: Pi4ka (100731334); phosphatidylinositol 4-kinase type 2: Pi4k2a (100721302), Pi4k2b (100717919); phosphatidylinositol 4-kinase B: Pi4kb (100717511).
- 1-Phosphatidyl-1D-myo-inositol 4-phosphate => 1-Phosphatidyl-D-myo-inositol 4,5-bisphosphate. ATP + 1-Phosphatidyl-1D-myo-inositol 4-phosphate <=> ADP + 1-Phosphatidyl-D-myo-inositol 4,5-bisphosphate (R03469, EC 2.7.1.68). Catalysed by 1-phosphatidylinositol-4-phosphate 5-kinase: Pip5k1a (100715277), Pip5k1b (100728992), Pip5k1c (100717867).
- 1-Phosphatidyl-D-myo-inositol 4,5-bisphosphate => D-myo-Inositol 1,4,5-trisphosphate + 1,2-Diacyl-sn-glycerol. 1-Phosphatidyl-D-myo-inositol 4,5-bisphosphate + H2O <=> D-myo-Inositol 1,4,5-trisphosphate + 1,2-Diacyl-sn-glycerol (R03435, EC 3.1.4.11). Catalysed by phosphatidylinositol phospholipase C, gamma-1: Plcg1; phosphatidylinositol phospholipase C, delta: Plcd4, Plcd1, Plcd3; phosphatidylinositol phospholipase C, beta: Plcb4, Plcb2, Plcb3, Plcb1; phosphatidylinositol phospholipase C, gamma-2: Plcg2; phosphatidylinositol phospholipase C, epsilon: Plce1; phosphatidylinositol phospholipase C, zeta: Plcz1.
- D-myo-Inositol 1,4,5-trisphosphate => 1D-myo-Inositol 1,4-bisphosphate. D-myo-Inositol 1,4,5-trisphosphate + H2O <=> 1D-myo-Inositol 1,4-bisphosphate + Orthophosphate (R03394, EC 3.1.3.56). Catalysed by inositol polyphosphate 5-phosphatase INPP5A: Inpp5a (100729042).
- 1D-myo-Inositol 1,4-bisphosphate => myo-Inositol 4-phosphate. 1D-myo-Inositol 1,3,4-trisphosphate + H2O <=> D-myo-Inositol 3,4-bisphosphate + Orthophosphate (R03427, EC 3.1.3.57). Catalysed by inositol polyphosphate 1-phosphatase: Inpp1 (100725526).
- myo-Inositol 4-phosphate => myo-Inositol. myo-Inositol 4-phosphate + H2O <=> myo-Inositol + Orthophosphate (R01186, EC 3.1.3.25). Catalysed by myo-inositol-1(or 4)-monophosphatase: Impa1, Impa2.
- D-myo-Inositol 1,4,5-trisphosphate => 1D-myo-Inositol 1,3,4,5-tetrakisphosphate. ATP + D-myo-Inositol 1,4,5-trisphosphate <=> ADP + 1D-myo-Inositol 1,3,4,5-tetrakisphosphate (R03433, EC 2.7.1.127). Catalysed by 1D-myo-inositol-triphosphate 3-kinase: Itpkc (100725789), Itpka (100733156), Itpkb (101787457).
- 1D-myo-Inositol 1,3,4,5-tetrakisphosphate => 1D-myo-Inositol 1,3,4-trisphosphate. 1D-myo-Inositol 1,3,4,5-tetrakisphosphate + H2O <=> 1D-myo-Inositol 1,3,4-trisphosphate + Orthophosphate (R03430, EC 3.1.3.56). Catalysed by inositol polyphosphate 5-phosphatase INPP5A: Inpp5a.
- 1D-myo-Inositol 1,3,4-trisphosphate => D-myo-Inositol 3,4-bisphosphate. 1D-myo-Inositol 1,4-bisphosphate + H2O <=> myo-Inositol 4-phosphate + Orthophosphate (R03393, EC 3.1.3.57). Catalysed by inositol polyphosphate 1-phosphatase: Inpp1.
- 1D-myo-Inositol 1,3,4-trisphosphate => 1D-myo-Inositol 1,3,4,6-tetrakisphosphate. ATP + 1D-myo-Inositol 1,3,4-trisphosphate <=> ADP + 1D-myo-Inositol 1,3,4,6-tetrakisphosphate (R03429, EC 2.7.1.159). Catalysed by inositol-1,3,4-trisphosphate 5/6-kinase / inositol-tetrakisphosphate 1-kinase: Itpk1 (100717610).
- 1D-myo-Inositol 1,3,4,6-tetrakisphosphate => 1D-myo-Inositol 1,3,4,5,6-pentakisphosphate. ATP + 1D-myo-Inositol 1,3,4,6-tetrakisphosphate <=> ADP + 1D-myo-Inositol 1,3,4,5,6-pentakisphosphate (R03478, EC 2.7.1.140). Catalysed by inositol-polyphosphate multikinase: Ipmk (100733992).
- 1D-myo-Inositol 1,3,4,5,6-pentakisphosphate => Phytic acid. Phytic acid + ADP <=> 1D-myo-Inositol 1,3,4,5,6-pentakisphosphate + ATP (R05202, EC 2.7.1.158). Catalysed by inositol-pentakisphosphate 2-kinase: Ippk (100730447).
- Phytic acid => 1-Diphosinositol pentakisphosphate. ATP + Phytic acid <=> ADP + 1-Diphosinositol pentakisphosphate (R05799, EC 2.7.4.24). Catalysed by inositol-hexakisphosphate/diphosphoinositol-pentakisphosphate 1-kinase: Ppip5k2 (100712709), Ppip5k1 (100717859).
- 1-Diphosinositol pentakisphosphate => 1D-myo-Inositol 1,5-bis(diphosphate) 2,3,4,6-tetrakisphosphate. ATP + 1-Diphosinositol pentakisphosphate <=> ADP + 1D-myo-Inositol 1,5-bis(diphosphate) 2,3,4,6-tetrakisphosphate (R10548, EC 2.7.4.21). Catalysed by inositol-hexakisphosphate 5-kinase: Ip6k2 (100728454), Ip6k3 (100728629), Ip6k1 (100735773).
- Phytic acid => 5-PP-InsP5. ATP + Phytic acid <=> ADP + 5-PP-InsP5 (R09087, EC 2.7.4.21). Catalysed by inositol-hexakisphosphate 5-kinase: Ip6k2, Ip6k3, Ip6k1.
- 5-PP-InsP5 => 1D-myo-Inositol 1,5-bis(diphosphate) 2,3,4,6-tetrakisphosphate. ATP + 5-PP-InsP5 <=> ADP + 1D-myo-Inositol 1,5-bis(diphosphate) 2,3,4,6-tetrakisphosphate (R08964, EC 2.7.4.24). Catalysed by inositol-hexakisphosphate/diphosphoinositol-pentakisphosphate 1-kinase: Ppip5k2, Ppip5k1.
- 1D-myo-Inositol 1,3,4-trisphosphate => D-myo-Inositol 1,3-bisphosphate. 1D-myo-Inositol 1,3,4-trisphosphate + H2O <=> D-myo-Inositol 1,3-bisphosphate + Orthophosphate (R10950, EC 3.1.3.66). Catalysed by inositol polyphosphate-4-phosphatase: Inpp4a (100727592), Inpp4b (100731049).
- D-myo-Inositol 1,3-bisphosphate => Inositol 1-phosphate. D-myo-Inositol 1,3-bisphosphate + H2O <=> Inositol 1-phosphate + Orthophosphate (R03330, EC 3.1.3.64). Catalysed by myotubularin: Mtm1 (100722582).
- 1D-myo-Inositol 1,3,4,5-tetrakisphosphate => 1D-myo-Inositol 1,3,4,5,6-pentakisphosphate. ATP + 1D-myo-Inositol 1,3,4,5-tetrakisphosphate <=> ADP + 1D-myo-Inositol 1,3,4,5,6-pentakisphosphate (R10953, EC 2.7.1.151). Catalysed by inositol-polyphosphate multikinase: Ipmk.
- D-myo-Inositol 1,4,5-trisphosphate => 1D-myo-Inositol 1,4,5,6-tetrakisphosphate. ATP + D-myo-Inositol 1,4,5-trisphosphate <=> ADP + 1D-myo-Inositol 1,4,5,6-tetrakisphosphate (R05800, EC 2.7.1.151). Catalysed by inositol-polyphosphate multikinase: Ipmk.
- 1D-myo-Inositol 1,4,5,6-tetrakisphosphate => 1D-myo-Inositol 1,3,4,5,6-pentakisphosphate. ATP + 1D-myo-Inositol 1,4,5,6-tetrakisphosphate <=> ADP + 1D-myo-Inositol 1,3,4,5,6-pentakisphosphate (R05801, EC 2.7.1.151). Catalysed by inositol-polyphosphate multikinase: Ipmk.
- 1-Phosphatidyl-D-myo-inositol 4,5-bisphosphate => 1-Phosphatidyl-1D-myo-inositol 4-phosphate. 1-Phosphatidyl-D-myo-inositol 4,5-bisphosphate + H2O <=> 1-Phosphatidyl-1D-myo-inositol 4-phosphate + Orthophosphate (R04404, EC 3.1.3.36). Catalysed by inositol polyphosphate 5-phosphatase INPP5B/F: Ocrl (100733180), Inpp5b (100722491); inositol polyphosphate 5-phosphatase INPP5E: Inpp5e (100715053); synaptojanin: Synj1 (100720332), Synj2 (100716353).
- 1-Phosphatidyl-1D-myo-inositol 4-phosphate => 1-Phosphatidyl-1D-myo-inositol 3,4-bisphosphate. ATP + 1-Phosphatidyl-1D-myo-inositol 4-phosphate <=> ADP + 1-Phosphatidyl-1D-myo-inositol 3,4-bisphosphate (R05795, EC 2.7.1.154). Catalysed by phosphatidylinositol-4-phosphate 3-kinase: Pik3c2g (100713375), Pik3c2a (100722144), Pik3c2b (100719801); phosphoinositide-3-kinase regulatory subunit alpha/beta/delta: Pik3r3 (100734206), Pik3r1 (100730242), Pik3r2 (100734044).
- 1-Phosphatidyl-1D-myo-inositol 3,4-bisphosphate => 1-Phosphatidyl-1D-myo-inositol 3-phosphate. D-myo-Inositol 3,4-bisphosphate + H2O <=> 1D-myo-Inositol 3-phosphate + Orthophosphate (R04372, EC 3.1.3.66). Catalysed by inositol polyphosphate-4-phosphatase: Inpp4a, Inpp4b.
- 1-Phosphatidyl-1D-myo-inositol 3-phosphate => 1-Phosphatidyl-D-myo-inositol. 1-Phosphatidyl-1D-myo-inositol 3-phosphate + H2O <=> 1-Phosphatidyl-D-myo-inositol + Orthophosphate (R03363, EC 3.1.3.64, 3.1.3.67). Catalysed by myotubularin: Mtm1; phosphatidylinositol-3,4,5-trisphosphate 3-phosphatase and dual-specificity protein phosphatase PTEN: Pten (100723659).
- 1-Phosphatidyl-D-myo-inositol => 1-Phosphatidyl-1D-myo-inositol 3-phosphate. ATP + 1-Phosphatidyl-D-myo-inositol <=> ADP + 1-Phosphatidyl-1D-myo-inositol 3-phosphate (R03362, EC 2.7.1.137, 2.7.1.154). Catalysed by phosphatidylinositol 3-kinase: Pik3c3 (100729829); phosphatidylinositol-4-phosphate 3-kinase: Pik3c2g, Pik3c2a, Pik3c2b; phosphoinositide-3-kinase regulatory subunit alpha/beta/delta: Pik3r3, Pik3r1, Pik3r2.
- 1-Phosphatidyl-1D-myo-inositol 3-phosphate => 1-Phosphatidyl-1D-myo-inositol 3,5-bisphosphate. ATP + 1-Phosphatidyl-1D-myo-inositol 3-phosphate <=> ADP + 1-Phosphatidyl-1D-myo-inositol 3,5-bisphosphate (R05802, EC 2.7.1.150). Catalysed by 1-phosphatidylinositol-3-phosphate 5-kinase: Pikfyve (100721082).
- 1-Phosphatidyl-1D-myo-inositol 3,5-bisphosphate => 1-Phosphatidyl-1D-myo-inositol 5-phosphate. 1-Phosphatidyl-1D-myo-inositol 3,5-bisphosphate + H2O <=> 1-Phosphatidyl-1D-myo-inositol 5-phosphate + Orthophosphate (R10928, EC 3.1.3.95). Catalysed by myotubularin: Mtm1; myotubularin-related protein 1/2: Mtmr1 (100725517), Mtmr2 (100720535); myotubularin-related protein 3/4: Mtmr3 (100725247), Mtmr4 (100724742); myotubularin-related protein 6/7/8: Mtmr6 (100729293), Mtmr7 (100733689); myotubularin-related protein 14: Mtmr14 (100731708).
- 1-Phosphatidyl-1D-myo-inositol 5-phosphate => 1-Phosphatidyl-D-myo-inositol 4,5-bisphosphate. ATP + 1-Phosphatidyl-1D-myo-inositol 5-phosphate <=> ADP + 1-Phosphatidyl-D-myo-inositol 4,5-bisphosphate (R05803, EC 2.7.1.149). Catalysed by 1-phosphatidylinositol-5-phosphate 4-kinase: Pip4k2a (100718003), Pip4k2c (100715261), Pip4k2b (100725726).
- 1-Phosphatidyl-D-myo-inositol 4,5-bisphosphate => Phosphatidylinositol-3,4,5-trisphosphate. ATP + 1-Phosphatidyl-D-myo-inositol 4,5-bisphosphate <=> ADP + Phosphatidylinositol-3,4,5-trisphosphate (R04545, EC 2.7.1.153). Catalysed by phosphatidylinositol-4,5-bisphosphate 3-kinase catalytic subunit alpha/beta/delta: Pik3cd (100720622), Pik3cb (100727986), Pik3ca (100735084); phosphoinositide-3-kinase regulatory subunit alpha/beta/delta: Pik3r3, Pik3r1, Pik3r2.
- Phosphatidylinositol-3,4,5-trisphosphate => 1-Phosphatidyl-D-myo-inositol 4,5-bisphosphate. Phosphatidylinositol-3,4,5-trisphosphate + H2O <=> 1-Phosphatidyl-D-myo-inositol 4,5-bisphosphate + Orthophosphate (R04513, EC 3.1.3.67). Catalysed by phosphatidylinositol-3,4,5-trisphosphate 3-phosphatase and dual-specificity protein phosphatase PTEN: Pten.
- 1-Phosphatidyl-D-myo-inositol 4,5-bisphosphate => 1-Phosphatidyl-1D-myo-inositol 5-phosphate. 1-Phosphatidyl-D-myo-inositol 4,5-bisphosphate + H2O <=> 1-Phosphatidyl-1D-myo-inositol 5-phosphate + Orthophosphate (R08981, EC 3.1.3.78). Catalysed by phosphatidylinositol-4,5-bisphosphate 4-phosphatase: Pip4p2 (100713718), Pip4p1 (100718609).
- Phosphatidylinositol-3,4,5-trisphosphate => 1-Phosphatidyl-1D-myo-inositol 3,4-bisphosphate. Phosphatidylinositol-3,4,5-trisphosphate + H2O <=> 1-Phosphatidyl-1D-myo-inositol 3,4-bisphosphate + Orthophosphate (R09827, EC 3.1.3.36, 3.1.3.86). Catalysed by inositol polyphosphate 5-phosphatase INPP5B/F: Ocrl, Inpp5b; phosphatidylinositol-3,4,5-trisphosphate 5-phosphatase 1: Inpp5d (100722743); phosphatidylinositol-3,4,5-trisphosphate 5-phosphatase 2: Inppl1 (100725170); inositol polyphosphate 5-phosphatase INPP5E: Inpp5e; synaptojanin: Synj1, Synj2.
- 1-Phosphatidyl-1D-myo-inositol 3,4-bisphosphate => 1-Phosphatidyl-1D-myo-inositol 4-phosphate. 1-Phosphatidyl-1D-myo-inositol 3,4-bisphosphate + H2O <=> 1-Phosphatidyl-1D-myo-inositol 4-phosphate + Orthophosphate (R06875, EC 3.1.3.64). Catalysed by myotubularin: Mtm1.
- 1-Phosphatidyl-1D-myo-inositol 4-phosphate => 1,2-Diacyl-sn-glycerol + 1D-myo-Inositol 1,4-bisphosphate. 1-Phosphatidyl-1D-myo-inositol 4-phosphate + H2O <=> 1D-myo-Inositol 1,4-bisphosphate + 1,2-Diacyl-sn-glycerol (R10952, EC 3.1.4.11). Catalysed by phosphatidylinositol phospholipase C, gamma-1: Plcg1; phosphatidylinositol phospholipase C, delta: Plcd4, Plcd1, Plcd3; phosphatidylinositol phospholipase C, beta: Plcb4, Plcb2, Plcb3, Plcb1; phosphatidylinositol phospholipase C, gamma-2: Plcg2; phosphatidylinositol phospholipase C, epsilon: Plce1; phosphatidylinositol phospholipase C, zeta: Plcz1.
- 1-Phosphatidyl-1D-myo-inositol 4-phosphate => 1-Phosphatidyl-D-myo-inositol. 1-Phosphatidyl-1D-myo-inositol 4-phosphate + H2O <=> 1-Phosphatidyl-D-myo-inositol + Orthophosphate (R11680, EC 3.1.3.-). Catalysed by phosphatidylinositol 4-phosphatase: Sacm1l (101787561).
- 1-Phosphatidyl-D-myo-inositol => 1-Phosphatidyl-1D-myo-inositol 5-phosphate. ATP + 1-Phosphatidyl-D-myo-inositol <=> ADP + 1-Phosphatidyl-1D-myo-inositol 5-phosphate (R10951, EC 2.7.1.150). Catalysed by 1-phosphatidylinositol-3-phosphate 5-kinase: Pikfyve.

Other genes on the map:
- Bpnt2 (100715393): LOW QUALITY PROTEIN: inositol monophosphatase 3 [K15759; EC 3.1.3.7]
- Itpr1 (100713023): inositol 1,4,5-trisphosphate receptor type 1 isoform X1 [K04958]
- Itpr2 (100717278): LOW QUALITY PROTEIN: inositol 1,4,5-trisphosphate receptor type 2 [K04959]
- Itpr3 (100729184): inositol 1,4,5-trisphosphate receptor type 3 isoform X2 [K04960]
- Prkca (100713627): protein kinase C alpha type [K02677; EC 2.7.11.13]
- Prkcb (100717697): protein kinase C beta type [K19662; EC 2.7.11.13]
- Prkcg (100733947): protein kinase C gamma type isoform X2 [K19663; EC 2.7.11.13]
- Calml3 (100728342): calmodulin-like protein 3 [K02183]
- Calml4 (100730149): calmodulin-like protein 4 isoform X1 [K02183]
- Calm1 (100734544): calmodulin-1 [K02183]
- 100728625: calmodulin-4 [K02183]
- 100729712: calmodulin-like [K02183]
- Calml6 (106027819): LOW QUALITY PROTEIN: calmodulin-like protein 6 [K02183]
- Calm3 (100169692): calmodulin [K02183]
- Calm2 (100724214): calmodulin [K02183]

Compounds on the reference map, across all species:
Calcium cation; myo-Inositol; CDP-diacylglycerol; Phosphatidate; 1,2-Diacyl-sn-glycerol; Inositol 1-phosphate; 1-Phosphatidyl-D-myo-inositol; Phytic acid; 1D-myo-Inositol 1,4-bisphosphate; 1D-myo-Inositol 1,3,4-trisphosphate; D-myo-Inositol 1,4,5-trisphosphate; 1D-myo-Inositol 1,3,4,5-tetrakisphosphate; 1-Phosphatidyl-1D-myo-inositol 4-phosphate; 1D-myo-Inositol 1,3,4,5,6-pentakisphosphate; myo-Inositol 4-phosphate; 1D-myo-Inositol 3-phosphate; D-myo-Inositol 1,3-bisphosphate; D-myo-Inositol 3,4-bisphosphate; 1D-myo-Inositol 1,3,4,6-tetrakisphosphate; 1-Phosphatidyl-1D-myo-inositol 3-phosphate; 1-Phosphatidyl-D-myo-inositol 4,5-bisphosphate; Phosphatidylinositol-3,4,5-trisphosphate; 1-Diphosinositol pentakisphosphate; 5-PP-InsP5; 1-Phosphatidyl-1D-myo-inositol 3,4-bisphosphate; 1D-myo-Inositol 1,4,5,6-tetrakisphosphate; 1-Phosphatidyl-1D-myo-inositol 3,5-bisphosphate; 1-Phosphatidyl-1D-myo-inositol 5-phosphate; 1D-myo-Inositol 1,5-bis(diphosphate) 2,3,4,6-tetrakisphosphate

Related pathways:
- Calcium signaling pathway; Endocytosis; PI3K-Akt signaling pathway; Focal adhesion
